A KEGG organism pathway
Organism: Enterobacter cloacae ECNIH5 (Prokaryotes > Bacteria > Enterobacteria > Enterobacter)
Derived from the reference map by orthology, which does not show that the pathway is active here.

Genes
* ECNIH5_13510: flagellin [K02406]
* ECNIH5_16020: flagellin [K02406]
* ECNIH5_00530: fimbrial protein [K07345]
* ECNIH5_00630: oxidoreductase [K07345]
* ECNIH5_00650: fimbrial protein [K07345]
* ECNIH5_03915: major fimbrial protein StkA [K07345]
* ECNIH5_04540: fimbrial protein [K07345]
* ECNIH5_04555: hypothetical protein [K07345]
* ECNIH5_09010: fimbrial protein [K07345]
* ECNIH5_11075: hypothetical protein [K07345]
* ECNIH5_11080: fimbrial protein [K07345]
* ECNIH5_11100: major fimbrial protein SthE [K07345]
* ECNIH5_21215: pilus assembly protein FimA [K07345]
* ECNIH5_21230: fimbrial protein [K07345]
* ECNIH5_21660: fimbrial protein [K07345]

Name of this pathway: Shigellosis - Enterobacter cloacae ECNIH5
KEGG pathway ecli05131
Class: Human Diseases > Infectious disease: bacterial

Shigellosis, or bacillary dysentery, is an intestinal infection caused by Shigella, a genus of enterobacteria. Shigella are potential food-borne pathogens that are capable of colonizing the intestinal epithelium by exploiting epithelial-cell functions and circumventing the host innate immune response. During basolateral entry into the host-cell cytoplasm, Shigella deliver a subset of effectors into the host cells through the type III secretion system. The effectors induce membrane ruffling through the stimulation of the Rac1-WAVE-Arp2/3 pathway, enabling bacterial entry into the epithelial cells. During multiplication within the cells, Shigella secrete another subset of effectors. VirG induces actin polymerization at one pole of the bacteria, allowing the bacteria to spread intracellularly and to infect adjacent cells. OspF, OspG and IpaH(9.8) downregulate the production of proinflammatory cytokines such as IL-8, helping bacteria circumvent the innate immune response.
